A KEGG organism pathway
Organism: Flagellimonas maritima (Prokaryotes > Bacteria > Bacteroidota > Flagellimonas)
The steps and any description are KEGG's general ones. This genome's genes are matched to them by orthology.

[Genes]
- HME9304_00892: 16S ribosomal RNA [K01977]
- HME9304_02604: 16S ribosomal RNA [K01977]
- HME9304_00889: 23S ribosomal RNA [K01980]
- HME9304_02607: 23S ribosomal RNA [K01980]
- HME9304_00888: 5S ribosomal RNA [K01985]
- HME9304_02608: 5S ribosomal RNA [K01985]
- HME9304_02693: 30S ribosomal protein S1 [K02945]
- HME9304_02084: 30S ribosomal protein S2 [K02967]
- HME9304_00797: 30S ribosomal protein S3 [K02982]
- HME9304_00779: 30S ribosomal protein S4 [K02986]
- HME9304_00786: 30S ribosomal protein [K02988]
- HME9304_00036: 30S ribosomal protein S6 [K02990]
- HME9304_00806: 30S ribosomal protein S7 [K02992]
- HME9304_00789: 30S ribosomal protein S8 [K02994]
- HME9304_02085: 30S ribosomal protein S9 [K02996]
- HME9304_00804: 30S ribosomal protein S10 [K02946]
- HME9304_00780: 30S ribosomal protein S11 [K02948]
- HME9304_00807: 30S ribosomal protein S12 [K02950]
- HME9304_00781: Cyanelle 30S ribosomal protein S13 [K02952]
- HME9304_00790: 30S ribosomal protein S14 [K02954]
- HME9304_02335: 30S ribosomal protein S15 [K02956]
- HME9304_01975: 30S ribosomal protein S16 [K02959]
- HME9304_00794: 30S ribosomal protein S17 [K02961]
- HME9304_00035: 30S ribosomal protein S18 [K02963]
- HME9304_00799: 30S ribosomal protein S19, chloroplastic [K02965]
- HME9304_00545: 30S ribosomal protein S20 [K02968]
- HME9304_02472: 30S ribosomal protein S21 [K02970]
- HME9304_02484: 50S ribosomal protein L1 [K02863]
- HME9304_00800: 50S ribosomal protein L2 [K02886]
- HME9304_00803: 50S ribosomal protein L3 [K02906]
- HME9304_00802: 50S ribosomal protein L4 [K02926]
- HME9304_00791: 50S ribosomal protein L5 [K02931]
- HME9304_00788: 50S ribosomal protein L6 [K02933]
- HME9304_00034: 50S ribosomal protein L9, chloroplastic [K02939]
- HME9304_02485: 50S ribosomal protein L10 [K02864]
- HME9304_02483: 50S ribosomal protein L11 [K02867]
- HME9304_02486: 50S ribosomal protein L7/L12 [K02935]
- HME9304_02086: 50S ribosomal protein L13 [K02871]
- HME9304_00793: 50S ribosomal protein L14 [K02874]
- HME9304_00784: 50S ribosomal protein L15 [K02876]
- HME9304_00796: 50S ribosomal protein L16, chloroplastic [K02878]
- HME9304_00777: 50S ribosomal protein L17 [K02879]
- HME9304_00787: 50S ribosomal protein L18 [K02881]
- HME9304_00014: 50S ribosomal protein L19 [K02884]
- HME9304_02600: 50S ribosomal protein L20 [K02887]
- HME9304_01172: 50S ribosomal protein L21 [K02888]
- HME9304_00798: 50S ribosomal protein L22 [K02890]
- HME9304_00801: 50S ribosomal protein L23 [K02892]
- HME9304_00792: 50S ribosomal protein L24 [K02895]
- HME9304_01917: 50S ribosomal protein L25 [K02897]
- HME9304_01171: 50S ribosomal protein L27 [K02899]
- HME9304_02531: 50S ribosomal protein L28 [K02902]
- HME9304_00795: 50S ribosomal protein L29 [K02904]
- HME9304_00785: 50S ribosomal protein L30 [K02907]
- HME9304_00084: 50S ribosomal protein L31 type [K02909]
- HME9304_01456: 50S ribosomal protein L32 [K02911]
- HME9304_02532: 50S ribosomal protein L33 [K02913]
- HME9304_00076: 50S ribosomal protein L34 [K02914]
- HME9304_02601: 50S ribosomal protein L35 [K02916]

Name of this pathway: Ribosome - Flagellimonas maritima
KEGG pathway spon03010
Class: Genetic Information Processing > Translation
